Organism: Streptococcus phocae. Proteins placed by automatic annotation (unreviewed entries).

Member: phosphatidylglycerol--prolipoprotein diacylglyceryl transferase (EC 2.5.1.145). Genes: lgt (AKK44_02880, A0A0P6S275)
  L-cysteinyl-[prolipoprotein] + a 1,2-diacyl-sn-glycero-3-phospho-(1'-sn-glycerol) = an S-1,2-diacyl-sn-glyceryl-L-cysteinyl-[prolipoprotein] + sn-glycerol 1-phosphate + H(+) [RHEA:56712]

Pathway: lipoprotein biosynthesis (diacylglyceryl transfer) (protein modification) in Streptococcus phocae.
